Organism: Olea europaea
Source: MapMan bin assignment (PLAZA 5.0)

Kinase (2):
Oeu059291.2, Oeu028830.2

MapMan bin: Carbohydrate metabolism > nucleotide sugar biosynthesis > UDP-L-arabinose biosynthesis > salvage biosynthesis
Identifier: 3.13.7.2
Parent bin: Carbohydrate metabolism > nucleotide sugar biosynthesis > UDP-L-arabinose biosynthesis
Child terms with annotated genes: Carbohydrate metabolism > nucleotide sugar biosynthesis > UDP-L-arabinose biosynthesis > salvage biosynthesis > L-arabinose kinase (2)
